# Sulfur metabolism - Mycobacterium kansasii ATCC 12478
KEGG pathway mkn00920
Organism: Mycobacterium kansasii ATCC 12478 (Prokaryotes > Bacteria > Actinomycetota > Mycobacterium)
Projected from a reference pathway through KEGG orthologs, so not all of it need apply to this organism.
Only part of this genome's gene assignments is listed here.
Class: Metabolism > Energy metabolism

Sulfur is an essential element for life and the metabolism of organic sulfur compounds plays an important role in the global sulfur cycle. Sulfur occurs in various oxidation states ranging from +6 in sulfate to -2 in sulfide (H2S). Sulfate reduction can occur in both an energy consuming assimilatory pathway and an energy producing dissimilatory pathway. The assimilatory pathway, which is found in a wide range of organisms, produces reduced sulfur compounds for the biosynthesis of S-containing amino acids and does not lead to direct excretion of sulfide. In the dissimilatory pathway, which is restricted to obligatory anaerobic bacterial and archaeal lineages, sulfate (or sulfur) is the terminal electron acceptor of the respiratory chain producing large quantities of inorganic sulfide. Both pathways start from the activation of sulfate by reaction with ATP to form adenylyl sulfate (APS). In the assimilatory pathway APS is converted to 3'-phosphoadenylyl sulfate (PAPS) and then reduced to sulfite, and sulfite is further reduced to sulfide by the assimilatory sulfite reductase. In the dissimilatory pathway APS is directly reduced to sulfite, and sulfite is further reduced to sulfide by the dissimilatory sulfite reductase. The capacity for oxidation of sulfur is quite widespread among bacteria and archaea, comprising phototrophs and chemolithoautotrophs. The SOX (sulfur-oxidation) system is a well-known sulfur oxidation pathway and is found in both photosynthetic and non-photosynthetic sulfur-oxidizing bacteria. Green sulfur bacteria and purple sulfur bacteria carry out anoxygenic photosynthesis with reduced sulfur compounds such as sulfide and elemental sulfur, as well as thiosulfate (in some species with the SOX system), as the electron donor for photoautotrophic growth. In some chemolithoautotrophic sulfur oxidizers (such as Thiobacillus denitrificans), it has been suggested that dissimilatory sulfur reduction enzymes operate in the reverse direction, forming a sulfur oxidation pathway from sulfite to APS and then to sulfate.

## Assimilatory sulfate reduction, sulfate => H2S (module M00176, complete in this genome)
1) Sulfate <=> Adenylyl sulfate. ATP + Sulfate <=> Diphosphate + Adenylyl sulfate (R00529, EC 2.7.7.4). Catalysed by bifunctional enzyme CysN/CysC: MKAN_06510; sulfate adenylyltransferase subunit 2: MKAN_06515.
2) Adenylyl sulfate => 3'-Phosphoadenylyl sulfate. ATP + Adenylyl sulfate <=> ADP + 3'-Phosphoadenylyl sulfate (R00509, EC 2.7.1.25). Catalysed by bifunctional enzyme CysN/CysC: MKAN_06510.
3) 3'-Phosphoadenylyl sulfate => Sulfite. Thioredoxin + 3'-Phosphoadenylyl sulfate <=> Thioredoxin disulfide + Sulfite + Adenosine 3',5'-bisphosphate (R02021, EC 1.8.4.8). Catalysed by phosphoadenosine phosphosulfate reductase: MKAN_03835, MKAN_04970.
4) Sulfite <=> Hydrogen sulfide. Hydrogen sulfide + 3 NADP+ + 3 H2O <=> Sulfite + 3 NADPH + 3 H+ (R00858, EC 1.8.1.2). Catalysed by sulfite reductase (NADPH) flavoprotein alpha-component: MKAN_04615. Alternatively: Hydrogen sulfide + 6 Oxidized ferredoxin + 3 H2O <=> Sulfite + 6 Reduced ferredoxin + 6 H+ (R00859, EC 1.8.7.1). Catalysed by sulfite reductase (ferredoxin): MKAN_03830, MKAN_04960.

## Cysteine biosynthesis, serine => cysteine (module M00021, complete in this genome)
1) L-Serine => O-Acetyl-L-serine. L-Serine + Acetyl-CoA <=> O-Acetyl-L-serine + CoA (R00586, EC 2.3.1.30). Catalysed by serine O-acetyltransferase: MKAN_04645, MKAN_08710.
2) O-Acetyl-L-serine + Hydrogen sulfide => L-Cysteine. O-Acetyl-L-serine + Hydrogen sulfide <=> L-Cysteine + Acetate (R00897, EC 2.5.1.47). Catalysed by cysteine synthase: MKAN_04640, MKAN_12885.

## Further reactions
3'-Phosphoadenylyl sulfate => Adenylyl sulfate. 3'-Phosphoadenylyl sulfate + H2O <=> Adenylyl sulfate + Orthophosphate (R00508, EC 3.1.3.7). Catalysed by 3'(2'), 5'-bisphosphate nucleotidase: MKAN_02350, MKAN_04080; bifunctional oligoribonuclease and PAP phosphatase NrnA: MKAN_24815.
Sulfite => Sulfate. Sulfite + Oxygen + H2O <=> Sulfate + Hydrogen peroxide (R00533, EC 1.8.3.1). Catalysed by sulfite oxidase: MKAN_28995.
O-Succinyl-L-homoserine + Hydrogen sulfide => Succinate + L-Homocysteine. O-Succinyl-L-homoserine + Hydrogen sulfide <=> L-Homocysteine + Succinate (R01288, EC 2.5.1.48). Catalysed by cystathionine gamma-synthase: MKAN_08130.
Hydrogen sulfide => Polysulfide. n Hydrogen sulfide + n Quinone <=> Polysulfide + n Hydroquinone (R10152, EC 1.8.5.4). Catalysed by sulfide:quinone oxidoreductase: MKAN_15740, MKAN_17280.
Methanethiol => Dimethyl sulfide. S-Adenosyl-L-methionine + Methanethiol <=> S-Adenosyl-L-homocysteine + Dimethyl sulfide (R11546, EC 2.1.1.334). Catalysed by methanethiol S-methyltransferase: MKAN_17270, MKAN_21360, MKAN_26235.
Thiosulfate => Sulfite. Thiosulfate + Cyanide ion <=> Sulfite + Thiocyanate (R01931, EC 2.8.1.1). Catalysed by thiosulfate/3-mercaptopyruvate sulfurtransferase: MKAN_04000, MKAN_10720, MKAN_21030.
L-Homoserine => O-Succinyl-L-homoserine. Succinyl-CoA + L-Homoserine <=> CoA + O-Succinyl-L-homoserine (R01777, EC 2.3.1.46). Catalysed by homoserine O-acetyltransferase/O-succinyltransferase: MKAN_20600.
Alkanesulfonate => Sulfite. Alkanesulfonate + Reduced FMN + Oxygen <=> Aldehyde + FMN + Sulfite + H2O (R07210, EC 1.14.14.5). Catalysed by alkanesulfonate monooxygenase: MKAN_18545, MKAN_29160.
Methanesulfonic acid => Sulfite. Methanesulfonic acid + Reduced FMN + Oxygen <=> FMN + Sulfite + H2O + Formaldehyde (R10206, EC 1.14.14.34, 1.14.14.5). Catalysed by alkanesulfonate monooxygenase: MKAN_18545, MKAN_29160.

## Other genes on the map
MKAN_05000: ABC transporter [K02045; EC 7.3.2.3]
MKAN_29165: sulfonate ABC transporter ATP-binding protein [K15555; EC 7.6.2.14]

## Modules complete in this genome
Cysteine biosynthesis, serine => cysteine (M00021)
Assimilatory sulfate reduction, sulfate => H2S (M00176)
